Organism: Marilutibacter alkalisoli. Proteins placed by automatic annotation (unreviewed entries).

Sub-pathway: glycolate from 2-phosphoglycolate
Step 1 of 1: phosphoglycolate phosphatase (EC 3.1.3.18). Genes: gph (FKV23_10235, A0A514BTR8)
  2-phosphoglycolate + H2O = glycolate + phosphate [RHEA:14369]

Pathway: glycolate biosynthesis (organic acid metabolism) in Marilutibacter alkalisoli.
